Organism: Oryza sativa Japonica Group
Source: MapMan bin assignment (MapMan store resource 541)

Genes assigned to this bin (2):
- LOC4332293 (phosphoenolpyruvate carboxykinase (ATP))
- LOC4348268 (phosphoenolpyruvate carboxykinase (ATP) 1)

MapMan bin: Carbohydrate metabolism > gluconeogenesis > phosphoenolpyruvate carboxykinase
Identifier: 3.10.1
Parent bin: Carbohydrate metabolism > gluconeogenesis
